Ubiquinone biosynthesis in Massilia putida 6NM-7

Genome GCF_001941825.1 (Betaproteobacteria); 8 of 9 orthologous groups present.

- UbiC, Chorismate lyase (COG3161; EC 4.1.3.40): BVG12_RS16135 (WP_075793291.1, 193 aa)
- UbiA, 4-hydroxybenzoate polyprenyltransferase (COG0382; EC 2.5.1.39): BVG12_RS24655 (WP_075794687.1, 284 aa), BVG12_RS25615 (WP_075794856.1, 477 aa)
- UbiD, 3-polyprenyl-4-hydroxybenzoate decarboxylase catalytic subunit (COG0043; EC 4.1.1.98): BVG12_RS28955 (WP_075795423.1, 499 aa)
- UbiX, 3-polyprenyl-4-hydroxybenzoate decarboxylase partner subunit (COG0163; EC 2.5.1.129): BVG12_RS19230 (WP_075793806.1, 203 aa)
- UbiH, 2-polyprenyl-6-methoxyphenol hydroxylase (COG0654; EC 1.14.13.240): BVG12_RS01910 (WP_229503625.1, 407 aa), BVG12_RS01995 (WP_075790919.1, 544 aa), BVG12_RS02065 (WP_075790932.1, 540 aa), BVG12_RS02175 (WP_075790950.1, 374 aa), BVG12_RS02190 (WP_075790952.1, 521 aa), BVG12_RS03010 (WP_075791126.1, 791 aa), BVG12_RS05435 (WP_075796214.1, 506 aa), BVG12_RS06435 (WP_075791702.1, 388 aa), BVG12_RS06530 (WP_075791720.1, 376 aa), BVG12_RS06825 (WP_075791771.1, 482 aa), BVG12_RS09945 (WP_075796287.1, 405 aa), BVG12_RS09985 (WP_075792268.1, 521 aa), BVG12_RS17670 (WP_075793542.1, 390 aa), BVG12_RS23230 (WP_169926837.1, 412 aa), BVG12_RS34730 (WP_179966235.1, 171 aa)
- AarF, Probable protein kinase of UbiI (COG0661): BVG12_RS22390 (WP_075794319.1, 522 aa)
- UbiG, 2-polyprenyl-6-hydroxyphenol methylase (COG2227; EC 2.1.1.222): BVG12_RS12995 (WP_229503873.1, 185 aa), BVG12_RS16890 (WP_075793413.1, 584 aa), BVG12_RS27855 (WP_075795235.1, 235 aa)
- COQ7, Demethoxyubiquinone hydroxylase (COG2941; EC 1.14.99.60): BVG12_RS24010 (WP_075794584.1, 215 aa)
Not found in this genome: COQ4 (COG5031)
